Pentose and glucuronate interconversion in Dysgonomonas hofstadii

Class: Carbohydrate metabolism. Proteins placed by automatic annotation (unreviewed entries).

Member: mannonate dehydratase (EC 4.2.1.8). Genes: uxuA (GGR21_002691, A0A840CRK5)
  D-mannonate = 2-dehydro-3-deoxy-D-gluconate + H2O [RHEA:20097]
Member: glucuronate isomerase (EC 5.3.1.12). Genes: uxaC (GGR21_000877, A0A840CGA0)
  aldehydo-D-galacturonate = keto-D-tagaturonate [RHEA:27702]
  D-glucuronate = D-fructuronate [RHEA:13049]
